L-histidine degradation into L-glutamate in Paraburkholderia bannensis

Class: Amino-acid degradation. Proteins placed by automatic annotation (unreviewed entries).

Sub-pathway: N-formimidoyl-L-glutamate from L-histidine
Step 1 of 3: histidine ammonia-lyase (EC 4.3.1.3). Genes: hutH (F4827_006814, A0A7W9WV00)
  L-histidine = trans-urocanate + NH4(+) [RHEA:21232]
Step 2 of 3: urocanate hydratase (EC 4.2.1.49). Genes: hutU (F4827_003453, A0A7W9TY83)
  4-imidazolone-5-propanoate = trans-urocanate + H2O [RHEA:13101]
Step 3 of 3: imidazolonepropionase (EC 3.5.2.7). Genes: hutI (F4827_003455, A0A7W9U0H1)
  4-imidazolone-5-propanoate + H2O = N-formimidoyl-L-glutamate [RHEA:23660]
